A KEGG organism pathway
Organism: Methanobacterium sp. BAmetb5 (Prokaryotes > Archaea > Methanobacteriota > Methanobacterium)
Derived from the reference map by orthology, which does not show that the pathway is active here.

Reaction sequence 1
1) D-Glucose 1-phosphate => dTDP-glucose. dTTP + D-Glucose 1-phosphate <=> Diphosphate + dTDP-glucose (R02328, EC 2.7.7.24). Catalysed by glucose-1-phosphate thymidylyltransferase: rfbA (CIT02_00740); UDP-N-acetylglucosamine diphosphorylase / glucose-1-phosphate thymidylyltransferase / UDP-N-acetylgalactosamine diphosphorylase / glucosamine-1-phosphate N-acetyltransferase / galactosamine-1-phosphate N-acetyltransferase: CIT02_04785.
2) dTDP-glucose => dTDP-4-oxo-6-deoxy-D-glucose. dTDP-glucose <=> dTDP-4-oxo-6-deoxy-D-glucose + H2O (R06513, EC 4.2.1.46). Catalysed by dTDP-glucose 4,6-dehydratase: CIT02_00570, rfbB (CIT02_05340).
3) dTDP-4-oxo-6-deoxy-D-glucose <=> dTDP-4-dehydro-beta-L-rhamnose (R06514, EC 5.1.3.13). Catalysed by dTDP-4-dehydrorhamnose 3,5-epimerase: CIT02_05345.
4) dTDP-4-dehydro-beta-L-rhamnose => dTDP-L-rhamnose. dTDP-L-rhamnose + NADP+ <=> dTDP-4-dehydro-beta-L-rhamnose + NADPH + H+ (R02777, EC 1.1.1.133). Catalysed by dTDP-4-dehydrorhamnose reductase: rfbD (CIT02_01310).

Further reactions
  D-Glucose 1-phosphate <=> D-Glucose 6-phosphate (R08639, EC 5.4.2.2). Catalysed by phosphomannomutase / phosphoglucomutase: glmM (CIT02_06180).
  D-Glucose 6-phosphate <=> 1D-myo-Inositol 3-phosphate (R07324, EC 5.5.1.4). Catalysed by myo-inositol-1-phosphate synthase: CIT02_09740.
  1D-myo-Inositol 3-phosphate => myo-Inositol. 1D-myo-Inositol 3-phosphate + H2O <=> myo-Inositol + Orthophosphate (R01187, EC 3.1.3.25). Catalysed by myo-inositol-1(or 4)-monophosphatase: CIT02_05060.

This pathway is Streptomycin biosynthesis - Methanobacterium sp. BAmetb5.
KEGG pathway meto00521
Class: Metabolism > Biosynthesis of other secondary metabolites

Modules complete in this genome
  dTDP-L-Rha biosynthesis, Glc-1P => dTDP-L-Rha (M00793)
